One subsystem of AGORA2 Bacteroides coprosuis DSM 18011, a genome-scale metabolic model of Bacteroides coprosuis DSM 18011, version 2.01: 10 reactions and 16 genes.

1. Hexosaminidase, EC 3.2.1.52
   N,N-diacetylchitobiose + H2O ⇌ 2 N-acetyl-D-glucosamine  (cytosol)
   Genes: BCOP_RS01480 or BCOP_RS09360 or BCOP_RS03230 or BCOP_RS11915 or BCOP_RS09365 or BCOP_RS01510 or BCOP_RS07090

2. CMP Sialic Acid Synthase, EC 2.7.7.43
   N-acetylneuraminate + CTP → CMP-N-acetyl-beta-neuraminate(2-) + Diphosphate  (cytosol)
   Genes: BCOP_RS04420

3. UDP-N-Acetylglucosamine Diphosphorylase, EC 2.7.7.23
   N-Acetyl-D-glucosamine 1-phosphate + H+ + UTP → Diphosphate + UDP-N-acetyl-alpha-D-glucosamine(2-)  (cytosol)

4. UDP-N-acetylglucosamine 2-epimerase, EC 5.1.3.14
   UDP-N-acetyl-alpha-D-glucosamine(2-) ⇌ UDP-N-acetyl-D-mannosamine  (cytosol)
   Genes: BCOP_RS09525 or BCOP_RS06050

5. UDP-N-acetyl-D-glucosamine 2-epimerase (Hydrolysis), EC 3.2.1.183, 5.1.3.14, 5.1.3.7
   H2O + UDP-N-acetyl-alpha-D-glucosamine(2-) ⇌ N-acetyl-D-mannosamine + H+ + UDP  (cytosol)
   Genes: BCOP_RS09525 or BCOP_RS06050

6. UDP-N-Acetylglucosamine 4-Epimerase, EC 5.1.3.7
   UDP-N-acetyl-alpha-D-glucosamine(2-) ⇌ UDP-N-acetyl-D-galactosamine(2-)  (cytosol)
   Genes: BCOP_RS07015 or BCOP_RS09980

7. UDP-N-acetylglucosamine acyltransferase, EC 2.3.1.129
   (R)-3-Hydroxytetradecanoyl-[acyl-carrier protein] + UDP-N-acetyl-alpha-D-glucosamine(2-) ⇌ acyl carrier protein + UDP-3-O-(3-hydroxytetradecanoyl)-N-acetylglucosamine  (cytosol)
   Genes: BCOP_RS03920

8. UDP-N-acetylglucosamine 1-carboxyvinyltransferase (EC 2.5.1.7)
   Phosphoenolpyruvate + UDP-N-acetyl-alpha-D-glucosamine(2-) ⇌ phosphate + UDP-N-acetyl-3-O-(1-carboxyvinyl)-D-glucosamine  (cytosol)
   Genes: BCOP_RS00235

9. Glucosamine-6-Phosphate Deaminase, EC 3.5.99.6
   D-Glucosamine 6-phosphate + H2O → D-Fructose 6-phosphate + Ammonium  (cytosol)
   Genes: BCOP_RS03885 or BCOP_RS11220

10. Glutamine-Fructose-6-Phosphate Transaminase, EC 2.6.1.16
   D-Fructose 6-phosphate + L-glutamine → D-Glucosamine 6-phosphate + L-glutamate  (cytosol)

Genes: BCOP_RS01480, BCOP_RS09360, BCOP_RS03230, BCOP_RS11915, BCOP_RS09365, BCOP_RS01510, BCOP_RS07090, BCOP_RS04420, BCOP_RS03885, BCOP_RS11220, BCOP_RS09525, BCOP_RS06050, BCOP_RS07015, BCOP_RS09980, BCOP_RS03920, BCOP_RS00235

Subsystem: Aminosugar metabolism